(R)-pantothenate biosynthesis in Paenibacillus yonginensis

Class: Cofactor biosynthesis. Proteins placed by automatic annotation (unreviewed entries).

Sub-pathway: (R)-pantoate from 3-methyl-2-oxobutanoate
Step 1 of 2: 3-methyl-2-oxobutanoate hydroxymethyltransferase (EC 2.1.2.11). Genes: panB (AWM70_09685, A0A1B1N088)
  (6R)-5,10-methylene-5,6,7,8-tetrahydrofolate + 3-methyl-2-oxobutanoate + H2O = 2-dehydropantoate + (6S)-5,6,7,8-tetrahydrofolate [RHEA:11824]
Step 2 of 2: 2-dehydropantoate 2-reductase (EC 1.1.1.169). Genes: AWM70_11380 (A0A1B1N147)
  (R)-pantoate + NADP(+) = 2-dehydropantoate + NADPH + H(+) [RHEA:16233]

Sub-pathway: beta-alanine from L-aspartate
Step 1 of 1: aspartate 1-decarboxylase (EC 4.1.1.11). Genes: panD (AWM70_09675, A0A1B1N092)
  L-aspartate + H(+) = beta-alanine + CO2 [RHEA:19497]

Sub-pathway: (R)-pantothenate from (R)-pantoate and beta-alanine
Step 1 of 1: pantoate--beta-alanine ligase (AMP-forming) (EC 6.3.2.1). Genes: panC (AWM70_09680, A0A1B1N065)
  (R)-pantoate + beta-alanine + ATP = (R)-pantothenate + AMP + diphosphate + H(+) [RHEA:10912]
